iWV1314 (panAsp-GEM): Cyanoamino acid metabolism
Organism: Aspergillus oryzae
6 reactions and 3 genes.

reaction | equation | compartment | EC | gene rule | PMID
Nitrilase | gamma-amino-gamma-cyanobutanoate -> L-glutamate + NH3 | cytosol | 3.5.5.1 | AO090020000571 | -
Nitrilase | gamma-amino-gamma-cyanobutanoate -> L-glutamate + NH3 | cytosol | 3.5.5.1 | AO090003000470 | -
Nitrilase | gamma-amino-gamma-cyanobutanoate -> L-glutamate + NH3 | cytosol | 3.5.5.1 | AO090020000385 | -
Nitrilase | alpha-aminopropiononitrile -> L-alanine + NH3 | cytosol | 3.5.5.1 | AO090020000571 | -
Nitrilase | alpha-aminopropiononitrile -> L-alanine + NH3 | cytosol | 3.5.5.1 | AO090003000470 | -
Nitrilase | alpha-aminopropiononitrile -> L-alanine + NH3 | cytosol | 3.5.5.1 | AO090020000385 | -